Ubiquinone biosynthesis in Pelagibacterium luteolum

Class: Cofactor biosynthesis. Proteins placed by automatic annotation (unreviewed entries).

Member: 4-hydroxybenzoate polyprenyltransferase (EC 2.5.1.39). Genes: ubiA (SAMN04487974_102441, A0A1G7TZ06)
  all-trans-octaprenyl diphosphate + 4-hydroxybenzoate = 4-hydroxy-3-(all-trans-octaprenyl)benzoate + diphosphate [RHEA:27782]
Member: 2-methoxy-6-polyprenyl-1,4-benzoquinol methylase (EC 2.1.1.201); demethylmenaquinone methyltransferase (EC 2.1.1.163). Genes: ubiE (SAMN04487974_101601, A0A1G7SM88)
  a 2-methoxy-6-(all-trans-polyprenyl)benzene-1,4-diol + S-adenosyl-L-methionine = a 5-methoxy-2-methyl-3-(all-trans-polyprenyl)benzene-1,4-diol + S-adenosyl-L-homocysteine + H(+) [RHEA:28286]
  a 2-demethylmenaquinol + S-adenosyl-L-methionine = a menaquinol + S-adenosyl-L-homocysteine + H(+) [RHEA:42640]
Member: 3-demethylubiquinol 3-O-methyltransferase (EC 2.1.1.64); 2-polyprenyl-6-hydroxyphenol methylase (EC 2.1.1.222). Genes: ubiG (SAMN04487974_10117, A0A1G7RNZ0)
  a 3-demethylubiquinol + S-adenosyl-L-methionine = a ubiquinol + S-adenosyl-L-homocysteine + H(+) [RHEA:44380]
  a 3-(all-trans-polyprenyl)benzene-1,2-diol + S-adenosyl-L-methionine = a 2-methoxy-6-(all-trans-polyprenyl)phenol + S-adenosyl-L-homocysteine + H(+) [RHEA:31411]
Other members. Genes: SAMN04487974_101498 (A0A1G7SG90), SAMN04487974_101602 (A0A1G7SMY3), SAMN04487974_10557 (A0A1G7VWS9)
